Cysteine and methionine metabolism in unclassified Prevotella (metagenomic species pangenome msp_0894)
Subsystem of Gut microbiome atlas model msp_0894, a genome-scale metabolic model of unclassified Prevotella (metagenomic species pangenome msp_0894). It holds 20 reactions.
The model file names no subsystems; reactions are grouped by the subsystem or pathway that their identifiers have in BiGG, VMH, KEGG or MetaCyc, so a group may be only a fragment of its pathway.

1. serine O-acetyltransferase, EC 2.3.1.30
   Acetyl-CoA + L-Serine => CoA + O-Acetyl-L-serine  (cytosol)

2. O3-Acetyl-L-serine acetate-lyase (adding hydrogen sulfide), EC 2.5.1.47, 2.5.1.65, 4.2.99.8
   H2S + O-Acetyl-L-serine => Acetate + H+ + L-Cysteine  (cytosol)

3. L-Cysteine L-homocysteine-lyase (deaminating), EC 4.1.99.1, 4.4.1.1, 4.4.1.8
   H2O + L-Cysteine => NH3 + Pyruvate + H2S  (cytosol)

4. L-Cystine Lysteine-lyase (deaminating), EC 4.4.1.1, 4.4.1.8
   H2O + L-Cystine <=> NH3 + Pyruvate + Thiocysteine  (cytosol)

5. O-Acetyl-L-homoserine acetate-lyase (adding methanethiol), EC 2.5.1.49, 4.2.99.8, 4.2.99.10
   H2S + O-Acetyl-L-homoserine => Acetate + H+ + Homocysteine  (cytosol)

6. 5-Methyltetrahydrofolate:L-homocysteine S-methyltransferase, EC 2.1.1.13, 2.1.1.14
   5-Methyltetrahydrofolate + Homocysteine => L-Methionine + Tetrahydrofolate  (cytosol)

7. ATP:L-methione S-adenosyltransferase, EC 2.5.1.6
   H2O + ATP + L-Methionine <=> Phosphate + PPi + S-Adenosyl-L-methionine  (cytosol)

8. S-Adenosyl-L-methionine:DNA (cytosine-5-)-methyltransferase, EC 2.1.1.37
   S-Adenosyl-L-methionine + DNA cytosine => S-Adenosyl-homocysteine + H+ + DNA 5-methylcytosine  (cytosol)

9. S-Adenosyl-L-homocysteine homocysteinylribohydrolase, EC 3.2.2.9
   H2O + S-Adenosyl-homocysteine <=> Adenine + S-Ribosylhomocysteine  (cytosol)

10. Methylthioadenosine methylthioribohydrolase, EC 3.2.2.16, 3.2.2.9
   H2O + 5-Methylthioadenosine <=> Adenine + 5-Methylthio-D-ribose  (cytosol)

11. 5-Methyltetrahydropteroyltri-L-glutamate:L-homocysteine, EC 2.1.1.14
   5-Methyltetrahydropteroyltri-L-glutamate + Homocysteine => L-Methionine + Tetrahydropteroyltri-L-glutamate  (cytosol)

12. L-Cysteine:2-oxoglutarate aminotransferase, EC 2.6.1.3, 2.6.1.1
   2-Oxoglutarate + L-Cysteine <=> L-Glutamate + Mercaptopyruvate  (cytosol)

13. L-Cysteate:2-oxoglutarate aminotransferase, EC 2.6.1.1
   2-Oxoglutarate + L-Cysteate <=> L-Glutamate + 3-Sulfopyruvate  (cytosol)

14. 3-Sulfino-L-alanine:2-oxoglutarate aminotransferase, EC 2.6.1.1
   L-Glutamate + 3-Sulfinopyruvate => 2-Oxoglutarate + 3-Sulfinoalanine  (cytosol)

15. 3-Sulfino-L-alanine 4-carboxy-lyase, EC 4.1.1.12
   H+ + 3-Sulfinoalanine <=> L-Alanine + Sulfur dioxide  (cytosol)

16. L-Serine hydro-lyase (deaminating), EC 4.3.1.17
   L-Serine <=> H2O + Dehydroalanine  (cytosol)

17. Acetyl-CoA:L-homoserine O-acetyltransferase, EC 2.3.1.31
   Acetyl-CoA + L-Homoserine => CoA + O-Acetyl-L-homoserine  (cytosol)

18. O-Acetyl-L-homoserine acetate-lyase (adding methanethiol), EC 2.5.1.49
   H2S2O3 + O-Acetyl-L-homoserine + trdrd => Acetate + Sulfite + Homocysteine + trdox  (cytosol)

19. Succinyl-CoA:L-homoserine O-succinyltransferase, EC 2.3.1.46
   Succinyl-CoA + L-Homoserine => CoA + O-Succinyl-L-homoserine  (cytosol)

20. L-methionine:oxidized-thioredoxin S-oxidoreductase, EC 1.8.4.13, 1.8.4.14
   L-Methionine S-oxide + trdrd => H2O + L-Methionine + trdox  (cytosol)